D-Glutamine and D-glutamate metabolism in Francisella opportunistica
Subsystem of 2016519.3 (emmamglass/ProbioticsAndWomensHealth), a genome-scale metabolic model of Francisella opportunistica. It holds 4 reactions and 5 genes.
The model file names no subsystems; reactions are grouped by the subsystem or pathway that their identifiers have in BiGG, VMH, KEGG or MetaCyc, so a group may be only a fragment of its pathway.
Identifiers like frm:BBG19_0147 are KEGG genes, often of other species, which seem to stand in for this genome's matching genes.

1. D-Glutamine amidohydrolase (rxn01153_c), EC 3.5.1.2, 3.5.1.35, 3.5.1.38
   D-Glutamine + H2O -> D-Glutamate + NH3  (cytosol)
   Genes: frm:BBG19_0147

2. UDP-N-acetylmuramoyl-L-alanine:D-glutamate ligase(ADP-forming) (rxn02008_c), EC 6.3.2.9
   UDP-N-acetylmuramoyl-L-alanine + ATP + D-Glutamate -> UDP-N-acetylmuramoyl-L-alanyl-D-glutamate + ADP + Phosphate + H+  (cytosol)
   Genes: frm:BBG19_1254

3. Glutamate Racemase (rxn00193_c), EC 5.1.1.3
   L-Glutamate <-> D-Glutamate  (cytosol)
   Genes: frm:BBG19_0650

4. UDP-N-acetylmuramate:L-alanine ligase (ADP-forming) (rxn02286_c), EC 6.3.2.8
   ATP + L-Alanine + UDP-MurNAc -> ADP + Phosphate + H+ + UDP-N-acetylmuramoyl-L-alanine  (cytosol)
   Genes: bbgw:UT28_C0001G0113 or frm:BBG19_0046

Genes: frm:BBG19_0147, frm:BBG19_1254, bbgw:UT28_C0001G0113, frm:BBG19_0046, frm:BBG19_0650